Pathway: Inositol phosphate metabolism - Leptospira gorisiae
KEGG pathway lgor00562
Organism: Leptospira gorisiae (Prokaryotes > Bacteria > Spirochaetota > Leptospira)
The steps and any description are KEGG's general ones. This genome's genes are matched to them by orthology.
Only part of this genome's gene assignments is listed here.
Class: Metabolism > Carbohydrate metabolism

[Reactions]
Glycerone phosphate => D-Glyceraldehyde 3-phosphate. D-Glyceraldehyde 3-phosphate <=> Glycerone phosphate (R01015, EC 5.3.1.1). Catalysed by triosephosphate isomerase (TIM): tpiA (AB3N59_07580).
